Organism: Allium sativum
Source: MapMan bin assignment (PLAZA 5.0)

Genes assigned to this bin (9):
Asa6G06526, Asa4G00093, Asa6G05196, Asa6G06516, Asa6G00889, Asa2G06742, Asa5G02466, Asa8G02396, Asa5G04213

MapMan bin: Solute transport > channels > MIP family > Nodulin-26-like intrinsic protein (NIP)
Identifier: 24.3.1.1
Parent bin: Solute transport > channels > MIP family
